Organism: Panicum hallii
Source: MapMan bin assignment (PLAZA 5.0)

Genes assigned to this bin (3):
- Pahal.3G088800
- Pahal.3G308200
- Pahal.3G088900

MapMan bin: DNA damage response > nucleotide excision repair (NER) > multi-functional TFIIh complex > core module > subunit TFB5
Identifier: 14.6.3.2.7
Parent bin: DNA damage response > nucleotide excision repair (NER) > multi-functional TFIIh complex > core module
